Pathway: O-Antigen nucleotide sugar biosynthesis - Chryseobacterium nepalense
KEGG pathway cnp00541
Organism: Chryseobacterium nepalense (Prokaryotes > Bacteria > Bacteroidota > Chryseobacterium)
Derived from the reference map by orthology, which does not show that the pathway is active here.
Class: Metabolism > Glycan biosynthesis and metabolism

dTDP-L-Rha biosynthesis, Glc-1P => dTDP-L-Rha (module M00793, complete in this genome):
(1) D-Glucose 1-phosphate => dTDP-glucose. dTTP + D-Glucose 1-phosphate <=> Diphosphate + dTDP-glucose (R02328, EC 2.7.7.24). Catalysed by glucose-1-phosphate thymidylyltransferase: rfbA (M0D58_12785), M0D58_13705.
(2) dTDP-glucose => dTDP-4-oxo-6-deoxy-D-glucose. dTDP-glucose <=> dTDP-4-oxo-6-deoxy-D-glucose + H2O (R06513, EC 4.2.1.46). Catalysed by dTDP-glucose 4,6-dehydratase: rfbB (M0D58_12790).
(3) dTDP-4-oxo-6-deoxy-D-glucose <=> dTDP-4-dehydro-beta-L-rhamnose (R06514, EC 5.1.3.13). Catalysed by dTDP-4-dehydrorhamnose 3,5-epimerase: rfbC (M0D58_15540).
(4) dTDP-4-dehydro-beta-L-rhamnose => dTDP-L-rhamnose. dTDP-L-rhamnose + NADP+ <=> dTDP-4-dehydro-beta-L-rhamnose + NADPH + H+ (R02777, EC 1.1.1.133). Catalysed by dTDP-4-dehydrorhamnose reductase: rfbD (M0D58_09575).

UDP-L-FucNAc biosynthesis, UDP-GlcNAc => UDP-L-FucNAc (module M00923, complete in this genome):
(1) UDP-N-acetyl-alpha-D-glucosamine => UDP-2-acetamido-2,6-dideoxy-beta-L-arabino-hexos-4-ulose. UDP-N-acetyl-alpha-D-glucosamine <=> UDP-2-acetamido-2,6-dideoxy-beta-L-arabino-hexos-4-ulose + H2O (R09697, EC 4.2.1.115). Catalysed by UDP-N-acetylglucosamine 4,6-dehydratase: M0D58_15500.
(2) UDP-2-acetamido-2,6-dideoxy-beta-L-arabino-hexos-4-ulose <=> UDP-2-acetamido-2,6-dideoxy-beta-L-lyxo-4-hexulose (R12553, EC 1.1.1.367). Catalysed by UDP-2-acetamido-2,6-beta-L-arabino-hexul-4-ose reductase: M0D58_15510.
(3) UDP-2-acetamido-2,6-dideoxy-beta-L-lyxo-4-hexulose => UDP-2-acetamido-2,6-dideoxy-beta-L-talose. UDP-2-acetamido-2,6-dideoxy-beta-L-lyxo-4-hexulose + NADPH + H+ <=> UDP-2-acetamido-2,6-dideoxy-beta-L-talose + NADP+ (R12552, EC 1.1.1.367). Catalysed by UDP-2-acetamido-2,6-beta-L-arabino-hexul-4-ose reductase: M0D58_15510.
(4) UDP-2-acetamido-2,6-dideoxy-beta-L-talose <=> UDP-N-acetyl-beta-L-fucosamine (R10676, EC 5.1.3.28). Catalysed by UDP-N-acetyl-L-fucosamine synthase: wecB (M0D58_15520).

UDP-GalNAcA biosynthesis, UDP-GlcNAc => UDP-GalNAcA (module M01036, complete in this genome):
(1) UDP-N-acetyl-alpha-D-glucosamine => UDP-N-acetyl-2-amino-2-deoxy-D-glucuronate. UDP-N-acetyl-alpha-D-glucosamine + 2 NAD+ + H2O <=> UDP-N-acetyl-2-amino-2-deoxy-D-glucuronate + 2 NADH + 2 H+ (R00421, EC 1.1.1.136). Catalysed by UDP-N-acetyl-D-glucosamine/UDP-N-acetyl-D-galactosamine dehydrogenase: M0D58_01240, M0D58_15425.
(2) UDP-N-acetyl-2-amino-2-deoxy-D-glucuronate <=> UDP-N-acetyl-D-galactosaminuronic acid (R08706, EC 5.1.3.45). Catalysed by UDP-N-acetylglucosamine/UDP-N-acetyl-alpha-D-glucosaminouronate 4-epimerase: M0D58_01235.
(3) From the substrate of step 1: UDP-N-acetyl-alpha-D-glucosamine <=> UDP-N-acetyl-D-galactosamine (R00418, EC 5.1.3.7). Catalysed by UDP-N-acetylglucosamine/UDP-N-acetyl-alpha-D-glucosaminouronate 4-epimerase: M0D58_01235.
(4) UDP-N-acetyl-D-galactosamine => UDP-N-acetyl-D-galactosaminuronic acid. UDP-N-acetyl-D-galactosamine + 2 NAD+ + H2O <=> UDP-N-acetyl-D-galactosaminuronic acid + 2 NADH + 2 H+ (R06894, EC 1.1.1.-). Catalysed by UDP-N-acetyl-D-glucosamine/UDP-N-acetyl-D-galactosamine dehydrogenase: M0D58_01240, M0D58_15425.

UDP-ManNAc3NAcA biosynthesis, UDP-GlcNAc => UDP-ManNAc3NAcA (module M01035, partly present):
(1) UDP-N-acetyl-alpha-D-glucosamine => UDP-N-acetyl-2-amino-2-deoxy-D-glucuronate. Reaction R00421 (M0D58_01240, M0D58_15425), as in step 1 of module M01036.
(2) UDP-N-acetyl-2-amino-2-deoxy-D-glucuronate => UDP-2-acetamido-2-deoxy-alpha-D-ribo-hex-3-uluronate. UDP-N-acetyl-2-amino-2-deoxy-D-glucuronate + NAD+ <=> UDP-2-acetamido-2-deoxy-alpha-D-ribo-hex-3-uluronate + NADH + H+ (R10140, EC 1.1.1.335). Catalysed by UDP-N-acetyl-2-amino-2-deoxyglucuronate dehydrogenase: M0D58_15450.
(3) UDP-2-acetamido-2-deoxy-alpha-D-ribo-hex-3-uluronate => UDP-2-acetamido-3-amino-2,3-dideoxy-alpha-D-glucuronate. UDP-2-acetamido-2-deoxy-alpha-D-ribo-hex-3-uluronate + L-Glutamate <=> UDP-2-acetamido-3-amino-2,3-dideoxy-alpha-D-glucuronate + 2-Oxoglutarate (R10141, EC 2.6.1.98). Catalysed by UDP-2-acetamido-2-deoxy-ribo-hexuluronate aminotransferase: M0D58_00225, M0D58_15435.
(4) UDP-2-acetamido-3-amino-2,3-dideoxy-alpha-D-glucuronate => UDP-2,3-diacetamido-2,3-dideoxy-alpha-D-glucuronate. Reaction R10100. No gene is listed for this step.
(5) UDP-2,3-diacetamido-2,3-dideoxy-alpha-D-glucuronate => UDP-2,3-diacetamido-2,3-dideoxy-alpha-D-mannuronate. Reaction R09600. No gene is listed for this step.

Further reactions:
UDP-glucose => UDP-glucuronate. UDP-glucose + H2O + 2 NAD+ <=> UDP-glucuronate + 2 NADH + 2 H+ (R00286, EC 1.1.1.22). Catalysed by UDPglucose 6-dehydrogenase: M0D58_12795.
dTDP-4-oxo-6-deoxy-D-glucose => dTDP-4-amino-4,6-dideoxy-D-galactose. dTDP-4-amino-4,6-dideoxy-D-galactose + 2-Oxoglutarate <=> dTDP-4-oxo-6-deoxy-D-glucose + L-Glutamate (R04438, EC 2.6.1.59). Catalysed by dTDP-4-amino-4,6-dideoxygalactose transaminase: rffA (M0D58_12745).
D-Mannose 1-phosphate <=> GDP-mannose. GTP + D-Mannose 1-phosphate <=> Diphosphate + GDP-mannose (R00885, EC 2.7.7.13). Catalysed by mannose-1-phosphate guanylyltransferase: M0D58_10940.

Other genes on the map:
galE (M0D58_00230): UDP-glucose 4-epimerase GalE [K01784; EC 5.1.3.2]
glf (M0D58_00765): UDP-galactopyranose mutase [K01854; EC 5.4.99.9]
M0D58_11765: GDP-mannose 4,6-dehydratase [K08679; EC 5.1.3.6]
M0D58_09325: phosphomannose isomerase type II C-terminal cupin domain [K01809; EC 5.3.1.8]
glmM (M0D58_11340): phosphoglucosamine mutase [K01840; EC 5.4.2.8]

Modules complete in this genome:
CMP-KDO biosynthesis, ribulose-5P => CMP-KDO (M00063)
dTDP-L-Rha biosynthesis, Glc-1P => dTDP-L-Rha (M00793)
UDP-L-FucNAc biosynthesis, UDP-GlcNAc => UDP-L-FucNAc (M00923)
UDP-GalNAcA biosynthesis, UDP-GlcNAc => UDP-GalNAcA (M01036)
